Organism: Granulicella arctica. Proteins placed by automatic annotation (unreviewed entries).

Sub-pathway: acetoacetate and fumarate from L-phenylalanine
Step 4 of 6: homogentisate 1,2-dioxygenase (EC 1.13.11.5). Genes: hmgA (HDF17_002382, A0A7Y9PHM4)
  homogentisate + O2 = 4-maleylacetoacetate + H(+) [RHEA:15449]

Not placed at a step:
Other members. Genes: HDF17_002380 (A0A7Y9PHM0)

Pathway: L-phenylalanine degradation (amino-acid degradation) in Granulicella arctica.
